Organism: Acidaminococcus intestini RyC-MR95. Proteins placed by automatic annotation (unreviewed entries).

Sub-pathway: L-leucine from 3-methyl-2-oxobutanoate
Step 1 of 4: 2-isopropylmalate synthase (EC 2.3.3.13). Genes: leuA (Acin_2404, G4Q7S6)
  3-methyl-2-oxobutanoate + acetyl-CoA + H2O = (2S)-2-isopropylmalate + CoA + H(+) [RHEA:21524]
Step 2 of 4: 3-isopropylmalate dehydratase (EC 4.2.1.33). Genes: leuC (Acin_1091, G4Q7H8), leuC (Acin_2405, G4Q7S7), leuD (Acin_2406, G4Q7S8)
  (2R,3S)-3-isopropylmalate = (2S)-2-isopropylmalate [RHEA:32287]
Step 3 of 4: 3-isopropylmalate dehydrogenase (EC 1.1.1.85). Genes: leuB (Acin_2407, G4Q7S9)
  (2R,3S)-3-isopropylmalate + NAD(+) = 4-methyl-2-oxopentanoate + CO2 + NADH [RHEA:32271]
Step 4 of 4: branched-chain-amino-acid transaminase (EC 2.6.1.42). Genes: ilvE (Acin_0225, G4Q7D1)
  L-isoleucine + 2-oxoglutarate = (S)-3-methyl-2-oxopentanoate + L-glutamate [RHEA:24801]
  L-leucine + 2-oxoglutarate = 4-methyl-2-oxopentanoate + L-glutamate [RHEA:18321]
  L-valine + 2-oxoglutarate = 3-methyl-2-oxobutanoate + L-glutamate [RHEA:24813]

Pathway: L-leucine biosynthesis (amino-acid biosynthesis) in Acidaminococcus intestini RyC-MR95.
